Organism: Neomicrococcus lactis. Proteins placed by automatic annotation (unreviewed entries).

Other members. Genes: BKA12_001188 (A0A7W8YAR6), BKA12_001107 (A0A7W9DBM1)

Pathway: phospholipid metabolism (lipid metabolism) in Neomicrococcus lactis.
